Bacterial secretion system - Acinetobacter gyllenbergii
KEGG pathway agyl03070
Organism: Acinetobacter gyllenbergii (Prokaryotes > Bacteria > other Gammaproteobacteria > Acinetobacter)
The steps and any description are KEGG's general ones. This genome's genes are matched to them by orthology.
Class: Environmental Information Processing > Membrane transport

Gram-negative bacteria secrete a wide range of proteins whose functions include biogenesis of organelles, such as pilli and flagella, nutrient acquisition, virulence, and efflux of drugs and other toxins. Six distinct secretion systems have been shown to mediate protein export through the inner and outer membranes of Gram-negative bacteria. These pathways are highly conserved throughout the Gram-negative bacterial species. In Gram-positive bacteria, secreted proteins are commonly translocated across the single membrane by the Sec pathway or the two-arginine (Tat) pathway.

## Genes
* FPL18_00930: TolC family protein [K12340]
* gspD (FPL18_05415): type II secretion system protein GspD [K02453]
* FPL18_05420: general secretion pathway protein [K02452]
* gspF (FPL18_04915): type II secretion system protein GspF [K02455]
* gspG (FPL18_04910): type II secretion system protein GspG [K02456]
* FPL18_17795: type II secretion system protein [K02456]
* gspI (FPL18_17790): type II secretion system protein GspI [K02458]
* gspJ (FPL18_17785): type II secretion system protein GspJ [K02459]
* FPL18_17780: general secretion pathway protein GspK [K02460]
* FPL18_14355: general secretion pathway protein GspL [K02461]
* gspE (FPL18_03565): type II secretion system protein GspE [K02454; EC 7.4.2.8]
* FPL18_18095: type II/IV secretion system protein [K02454; EC 7.4.2.8]
* secD (FPL18_10075): protein translocase subunit SecD [K03072]
* secF (FPL18_10070): protein translocase subunit SecF [K03074]
* secE (FPL18_05365): preprotein translocase subunit SecE [K03073]
* secG (FPL18_05120): preprotein translocase subunit SecG [K03075]
* secY (FPL18_09230): preprotein translocase subunit SecY [K03076]
* yajC (FPL18_10080): preprotein translocase subunit YajC [K03210]
* yidC (FPL18_06990): membrane protein insertase YidC [K03217]
* secA (FPL18_10420): preprotein translocase subunit SecA [K03070; EC 7.4.2.8]
* ftsY (FPL18_17585): signal recognition particle-docking protein FtsY [K03110]
* secB (FPL18_04155): protein-export chaperone SecB [K03071]
* FPL18_02785: signal recognition particle protein [K03106; EC 3.6.5.4]
* tatA (FPL18_09505): Sec-independent protein translocase subunit TatA [K03116]
* tatB (FPL18_09500): twin-arginine translocase subunit TatB [K03117]
* tatC (FPL18_09495): twin-arginine translocase subunit TatC [K03118]
* FPL18_00020: type VI secretion system tip protein VgrG [K11904]
* FPL18_01700: type VI secretion system tip protein VgrG [K11904]
* FPL18_08085: type VI secretion system tip protein VgrG [K11904]
* FPL18_13380: type VI secretion system tip protein VgrG [K11904]
* FPL18_14545: type VI secretion system tip protein VgrG [K11904]
* FPL18_18605: type VI secretion system tip protein VgrG [K11904]
* FPL18_01255: type VI secretion system tube protein Hcp [K11903]
* tssM (FPL18_01230): type VI secretion system membrane subunit TssM [K11891]
* FPL18_01290: DotU family type IV/VI secretion system protein [K11892]
* tssH (FPL18_01275): type VI secretion system ATPase TssH [K11907]
